Polyketide sugar unit biosynthesis - Nostoc edaphicum
KEGG pathway ned00523
Organism: Nostoc edaphicum (Prokaryotes > Bacteria > Cyanobacteriota > Nostoc)
Derived from the reference map by orthology, which does not show that the pathway is active here.
Class: Metabolism > Metabolism of terpenoids and polyketides

dTDP-L-Rha biosynthesis, Glc-1P => dTDP-L-Rha (module M00793, complete in this genome)
1. D-Glucose 1-phosphate => dTDP-glucose. dTTP + D-Glucose 1-phosphate <=> Diphosphate + dTDP-glucose (R02328, EC 2.7.7.24). Catalysed by glucose-1-phosphate thymidylyltransferase: HUN01_24860.
2. dTDP-glucose => dTDP-4-oxo-6-deoxy-D-glucose. dTDP-glucose <=> dTDP-4-oxo-6-deoxy-D-glucose + H2O (R06513, EC 4.2.1.46). Catalysed by dTDP-glucose 4,6-dehydratase: rfbB (HUN01_05345).
3. dTDP-4-oxo-6-deoxy-D-glucose <=> dTDP-4-dehydro-beta-L-rhamnose (R06514, EC 5.1.3.13). Catalysed by dTDP-4-dehydrorhamnose 3,5-epimerase: rfbC (HUN01_10090), rfbC (HUN01_19375), rfbC (HUN01_24855).
4. dTDP-4-dehydro-beta-L-rhamnose => dTDP-L-rhamnose. dTDP-L-rhamnose + NADP+ <=> dTDP-4-dehydro-beta-L-rhamnose + NADPH + H+ (R02777, EC 1.1.1.133). Catalysed by dTDP-4-dehydrorhamnose reductase: HUN01_22115, rfbD (HUN01_24850).

Compounds on the reference map, across all species
D-Glucose 1-phosphate; dTDP-4-dehydro-beta-L-rhamnose; dTDP-glucose; dTDP-6-deoxy-beta-L-talose; dTDP-L-rhamnose; dTDP-4-amino-4,6-dideoxy-D-glucose; dTDP-D-glucuronate; dTDP-3,4-dioxo-2,6-dideoxy-D-glucose; dTDP-D-fucose; dTDP-4-dimethylamino-4,6-dideoxy-5-C-methyl-D-allose; dTDP-4-oxo-5-C-methyl-L-rhamnose; dTDP-4-amino-4,6-dideoxy-5-C-methyl-D-allose; dTDP-4-oxo-6-deoxy-D-glucose; dTDP-3-oxo-6-deoxy-D-glucose; dTDP-3-oxo-4,6-dideoxy-D-glucose; dTDP-3-amino-3,4,6-trideoxy-D-glucose; dTDP-D-desosamine; dTDP-6-deoxy-D-allose; dTDP-3-methyl-4-oxo-2,6-dideoxy-L-allose; dTDP-L-mycarose; Maltol; dTDP-L-megosamine; dTDP-L-olivose; dTDP-L-oleandrose; dTDP-4-oxo-2,6-dideoxy-D-glucose; dTDP-3-amino-3,6-dideoxy-D-glucose; dTDP-4-oxo-6-deoxy-D-allose; dTDP-4-oxo-2,6-dideoxy-L-mannose; dTDP-4-oxo-2,6-dideoxy-D-allose; dTDP-D-mycaminose; dTDP-3-amino-2,3,6-trideoxy-4-keto-D-glucose; dTDP-5-dimethyl-L-lyxose; dTDP-3-oxo-2,6-dideoxy-D-glucose; dTDP-2,6-dideoxy-D-kanosamine; dTDP-D-angolosamine; dTDP-4-oxo-2,3,6-trideoxy-D-glucose; dTDP-4-amino-2,3,4,6-tetradeoxy-D-glucose; dTDP-D-forosamine; dTDP-3-methyl-4-oxo-2,6-dideoxy-D-glucose; dTDP-3-amino-3,6-dideoxy-alpha-D-galactopyranose; dTDP-3-dimethylamino-3,6-dideoxy-alpha-D-galactopyranose; dTDP-3-dehydro-6-deoxy-alpha-D-galactopyranose; dTDP-3-acetamido-3,6-dideoxy-alpha-D-galactopyranose; dTDP-alpha-D-fucofuranose; dTDP-3-O-methyl-4-oxo-2,6-dideoxy-L-mannose; dTDP-3-N,N-dimethylamino-2,3,6-trideoxy-4-keto-D-glucose; dTDP-3-N,N-dimethylamino-4-oxo-2,3,6-trideoxy-L-allose; dTDP-4-hydroxyamino-4,6-dideoxy-alpha-D-glucose; dTDP-4-deoxy-4-thio-alpha-D-digitoxose; dTDP-3-O-methyl-beta-L-rhamnose; dTDP-4-oxo-alpha-D-xylose; dTDP-4-oxo-2-deoxy-alpha-D-pentos-2-ene; dTDP-4-oxo-2-deoxy-beta-L-xylose; dTDP-4-amino-2,4-dideoxy-beta-L-xylose; dTDP-4-methylamino-2,4-dideoxy-beta-L-xylose; dTDP-4-ethylamino-3-O-methyl-2,4-dideoxy-L-threo-pentopyranose; dTDP-3-methyl-4-oxo-alpha-D-ribopyranose; dTDP-madurosamine

Modules complete in this genome
dTDP-L-Rha biosynthesis, Glc-1P => dTDP-L-Rha (M00793)

Related pathways
Novobiocin biosynthesis; Amino sugar and nucleotide sugar metabolism; Streptomycin biosynthesis; Biosynthesis of enediyne antibiotics
